A KEGG organism pathway
Organism: Pseudomyxococcus hansupus (Prokaryotes > Bacteria > Myxococcota > Pseudomyxococcus)
Projected from a reference pathway through KEGG orthologs, so not all of it need apply to this organism.
Only part of this genome's gene assignments is listed here.

## Reactions
- 5-Carboxy-2-pentenoyl-CoA => (3S)-3-Hydroxyadipyl-CoA. 5-Carboxy-2-pentenoyl-CoA + H2O <=> (3S)-3-Hydroxyadipyl-CoA (R06942, EC 4.2.1.17). Catalysed by 3-hydroxyacyl-CoA dehydrogenase / enoyl-CoA hydratase / 3-hydroxybutyryl-CoA epimerase: A176_001538, A176_007568.
- (3S)-3-Hydroxyadipyl-CoA => 3-Oxoadipyl-CoA. (3S)-3-Hydroxyadipyl-CoA + NAD+ <=> 3-Oxoadipyl-CoA + NADH + H+ (R06941, EC 1.1.1.35). Catalysed by 3-hydroxyacyl-CoA dehydrogenase / enoyl-CoA hydratase / 3-hydroxybutyryl-CoA epimerase: A176_001538, A176_007568.

The pathway described above: Caprolactam degradation - Pseudomyxococcus hansupus
KEGG pathway mym00930
Class: Metabolism > Xenobiotics biodegradation and metabolism
